# Protein homeostasis > ubiquitin-proteasome system > ubiquitin-fold protein conjugation > Cullin-based ubiquitylation complexes > CUL4-DDB1 E3 ubiquitin ligase complexes > COP10-DET1 module

Organism: Aegilops tauschii
Source: MapMan bin assignment (PLAZA 5.0)

Protein homeostasis > ubiquitin-proteasome system > ubiquitin-fold protein conjugation > Cullin-based ubiquitylation complexes > CUL4-DDB1 E3 ubiquitin ligase complexes > COP10-DET1 module > E2 conjugating enzyme variant component COP10 (1):
- AET2Gv20404900

Protein homeostasis > ubiquitin-proteasome system > ubiquitin-fold protein conjugation > Cullin-based ubiquitylation complexes > CUL4-DDB1 E3 ubiquitin ligase complexes > COP10-DET1 module > regulator component DET1 (2):
- AET4Gv20471200
- AET3Gv20472500

Identifier: 19.2.2.8.3.3
Parent bin: Protein homeostasis > ubiquitin-proteasome system > ubiquitin-fold protein conjugation > Cullin-based ubiquitylation complexes > CUL4-DDB1 E3 ubiquitin ligase complexes
Child terms with annotated genes: Protein homeostasis > ubiquitin-proteasome system > ubiquitin-fold protein conjugation > Cullin-based ubiquitylation complexes > CUL4-DDB1 E3 ubiquitin ligase complexes > COP10-DET1 module > E2 conjugating enzyme variant component COP10 (1); Protein homeostasis > ubiquitin-proteasome system > ubiquitin-fold protein conjugation > Cullin-based ubiquitylation complexes > CUL4-DDB1 E3 ubiquitin ligase complexes > COP10-DET1 module > regulator component DET1 (2)
